# Protein translocation > peroxisome > importomer translocation system > receptor export system > Pex1-Pex6 subcomplex

Organism: Carica papaya
Source: MapMan bin assignment (PLAZA 5.0)

Protein translocation > peroxisome > importomer translocation system > receptor export system > Pex1-Pex6 subcomplex > component Pex1 (1):
Cpa.g.sc138.31

Protein translocation > peroxisome > importomer translocation system > receptor export system > Pex1-Pex6 subcomplex > component Pex6 (1):
Cpa.g.sc441.4

Identifier: 23.4.1.5.1
Parent bin: Protein translocation > peroxisome > importomer translocation system > receptor export system
Child terms with annotated genes: Protein translocation > peroxisome > importomer translocation system > receptor export system > Pex1-Pex6 subcomplex > component Pex1 (1); Protein translocation > peroxisome > importomer translocation system > receptor export system > Pex1-Pex6 subcomplex > component Pex6 (1)
